# Meprobamate Action Pathway (SMP0126134, PW127716)

Organism: Homo sapiens
Category: Drug Action

## Description
Meprobamate is an anxiolytic drug used for the short-term management of anxiety symptoms. A carbamate with hypnotic, sedative, and some muscle relaxant properties, although in therapeutic doses reduction of anxiety rather than a direct effect may be responsible for muscle relaxation. It can be found under the brand name Equagesic. Meprobamate has been reported to have anticonvulsant actions against petit mal seizures, but not against grand mal seizures (which may be exacerbated). It is used in the treatment of anxiety disorders, and also for the short-term management of insomnia but has largely been superseded by the benzodiazepines. Meprobamate's mechanism of action is not fully understood; in animal studies, meprobamate is reported to act at multiple sites in the central nervous system, such as the thalamus and limbic system. It binds to the GABAA receptors, leading to inhibitory effects on the neurons transmitting signals in the reticular formation and spinal cord. Consequently, effects such as sedation and altered perception of pain are observed. Meprobamate targets the GABA(A) alpha-1 to alpha-6 subunits specifically. Some side effects of using meprobamate may include drowsiness, nausea, vomiting, and headache.

## Reactions among these elements
1. Adenosine triphosphate => cAMP + Pyrophosphate; catalyst: Adenylate cyclase type 1 (ADCY1), Adenylyl cyclase complex (ADCY1, ADCY2, ADCY3, ADCY5, ADCY6, ADCY7, ADCY8, ADCY9, ADCY4)
2. Adenosine triphosphate => cAMP + 2 Phosphate; catalyst: Adenylate cyclase type 1 (ADCY1)
3. L-Glutamic acid <=> γ-Aminobutyric acid + Carbon dioxide; catalyst: Glutamate decarboxylase 1 (GAD1)

## Proteins
Gamma-aminobutyric acid receptor subunit beta-2 (GABRB2, P47870); Gamma-aminobutyric acid receptor subunit gamma-2 (GABRG2, P18507); Gamma-aminobutyric acid receptor subunit alpha-1 (GABRA1, P14867); Adenylate cyclase type 1 (ADCY1, Q08828); Vesicular inhibitory amino acid transporter (SLC32A1, Q9H598); Voltage-dependent P/Q-type calcium channel subunit alpha-1A (CACNA1A, O00555); Glutamate decarboxylase 1 (GAD1, Q99259)

## Genes in the diagram
GABBR2

## Compounds and other labels in the diagram
Adenosine triphosphate; Calcium; Carbon dioxide; Chloride ion; L-Glutamic acid; Magnesium; Meprobamate; Pyridoxal 5'-phosphate; Pyrophosphate; γ-Aminobutyric acid

## References
PMID 29126136, PMID 9067327, PMID 4806799, PMID 2465923, PMID 15489334, PMID 2847710, PMID 25124326, PMID 27789573, PMID 8264558, PMID 11328646, PMID 16924025, PMID 20485450, PMID 8088791, PMID 1549570, PMID 1683462, PMID 24482543